lipid-dependent phytate biosynthesis I (via Ins(1,4,5)P3)

Organism: Zea mays Oh43
Source: MaizeGDB_E2P2_Oh43 E2P2 pathway table (computationally predicted pathway/genome database)

Steps:
1. D-myo-inositol (1,4,5)-trisphosphate + ATP => H+ + D-myo-inositol (1,4,5,6)-tetrakisphosphate + ADP (EC 2.7.1.151; 2.7.1.151-RXN)
   no enzyme is linked to this step in the database
2. D-myo-inositol (1,4,5,6)-tetrakisphosphate + ATP => H+ + D-myo-inositol 1,3,4,5,6-pentakisphosphate + ADP (EC 2.7.1.151; RXN-7162)
   enzyme: inositol-polyphosphate multikinase, encoded by Zm00039ab076600, Zm00039ab144290, Zm00039ab201990, Zm00039ab215490, Zm00039ab247620, Zm00039ab309660, Zm00039ab404680
3. ATP + D-myo-inositol 1,3,4,5,6-pentakisphosphate => ADP + phytate + H+ (EC 2.7.1.158; RXN-7163)
   enzyme: inositol-pentakisphosphate 2-kinase, encoded by Zm00039ab067880, Zm00039ab442230
4. D-myo-inositol (1,4,5,6)-tetrakisphosphate + ATP => H+ + D-myo-inositol (1,2,4,5,6)-pentakisphosphate + ADP (EC 2.7.1; RXN-7182)
   no enzyme is linked to this step in the database
   follows step 1

Genes (9): Zm00039ab076600, Zm00039ab144290, Zm00039ab201990, Zm00039ab215490, Zm00039ab247620, Zm00039ab309660, Zm00039ab404680, Zm00039ab067880, Zm00039ab442230

Identifier: PWY-4541
Synonyms: lipid-dependent phytic acid biosynthesis I (via Ins(1,4,5)P3); lipid-dependent InsP6 biosynthesis I (via Ins(1,4,5)P3)
Pathway class: Cyclitol Degradation; Cyclitols Biosynthesis
Linked pathways: D-myo-inositol 1,3,4,5,6-pentakisphosphate -> lipid-dependent phytate biosynthesis II (via Ins(1,3,4)P3); D-myo-inositol (1,4,5)-trisphosphate -> phospholipases

Summary (from the reference record of this pathway):
General Information: Phytate (phytic acid) is the most abundant myo-inositol phosphate (hexakisphosphate) in plant cells. Phytate serves as a storage form of myo-inositol, phosphate and mineral nutrients for utilization during seed germination and seedling growth. It is deposited within single-membrane storage organelles referred to as protein bodies and is usually present as mixed complexes with minerals (K+, Mg2+, Ca2+, Fe2+, Zn2+) known as phytin [PMID 11590064, 8744268]. Up to 80% of the total seed phosphorus is stored in phytin [PMID 15700415]. Although phytate is found in large quantities in seeds, it is also present in other plant tissues and organs such as pollen, roots, tuber and turions (for review see [PMID 14568069]). The potential of phytate to form very stable complexes with mineral and proteins confers upon this molecule its notorious antinutritional properties. Humans and monogastric animals lack the hydrolytic phytases in their digestive tract. Therefore, the high concentrations of phytate in food grains and its ability to chelate mineral cations compromise mineral absorption. Undigested phytate in animal waste also contributes to eutrophication and environmental phosphorus pollution [PMID 11590064, 11906835]. Currently, little is known of the biosynthesis of phytate. There appears to be several routes of synthesis: a lipid-dependent route which uses Ins(1,4,5)P3 produced from phosphatidylinositol 4,5-biphosphate hydrolysis by phospholipase C (see phospholipases), and a lipid-independent route relying on the phosphorylation of myo-inositol or Ins(3)P. This Pathway in Plants: In this pathway, phytate is obtained from the successive phosphorylation of Ins(1,4,5)P3. This latter compound is released from PtdIns(4,5)P2 (phosphatidylinositol 4,5-biphosphate) by the action of a specific phospholipase C. The following phosphorylation steps are catalyzed by two enzymes: an Ins(1,4,5)P3 3-/5-/6-kinase, which in Arabidopsis thaliana is encoded by two genes, AtIPK2α andAtIPK2β; and an inositol polyphosphate 2-kinase, encoded by the Arabidopsis AtIPK1 gene. All of these proteins can catalyze the conversion of several inositol phosphates.
